Organism: Colletotrichum orbiculare MAFF 240422. Proteins placed by automatic annotation (unreviewed entries).

Sub-pathway: L-ornithine and urea from L-arginine
Step 1 of 1: arginase (EC 3.5.3.1). Genes: aga-1 (Cob_v008772, N4UQI4)
  L-arginine + H2O = urea + L-ornithine [RHEA:20569]

Pathway: urea cycle (nitrogen metabolism) in Colletotrichum orbiculare MAFF 240422.
